Organism: Kaistella flava (ex Peng et al. 2021). Proteins placed by automatic annotation (unreviewed entries).

Sub-pathway: chorismate from D-erythrose 4-phosphate and phosphoenolpyruvate
Step 3 of 7: 3-dehydroquinate dehydratase (EC 4.2.1.10). Genes: aroQ (Q73A0000_10630, A0A7M2Y964)
  3-dehydroquinate = 3-dehydroshikimate + H2O [RHEA:21096]
Step 5 of 7: shikimate kinase (EC 2.7.1.71). Genes: aroK (Q73A0000_16245, A0A7M2YEH5)
  shikimate + ATP = 3-phosphoshikimate + ADP + H(+) [RHEA:13121]
Step 6 of 7: 3-phosphoshikimate 1-carboxyvinyltransferase (EC 2.5.1.19). Genes: Q73A0000_10300 (A0A7M2YER2)
  3-phosphoshikimate + phosphoenolpyruvate = 5-O-(1-carboxyvinyl)-3-phosphoshikimate + phosphate [RHEA:21256]
Step 7 of 7: chorismate synthase (EC 4.2.3.5). Genes: aroC (Q73A0000_09950, A0A7M2YBD3)
  5-O-(1-carboxyvinyl)-3-phosphoshikimate = chorismate + phosphate [RHEA:21020]

Pathway: chorismate biosynthesis (metabolic intermediate biosynthesis) in Kaistella flava (ex Peng et al. 2021).
